panAsp_v1 (panAsp-GEM): Drain reactions (Secondary metabolites)
Organism: Aspergillus oryzae
8 reactions.

Boundary reactions, cytoplasm, leaves the system: penicillin G; aflatoxin B1; aflatoxin G1; aflatoxin B2; aflatoxin G2; alpha-amylase; H(+) (energy metabolism).

Boundary reactions, extracellular, leaves the system: H2O.